MapMan bin: Polyamine metabolism > spermidine biosynthesis
Species: Zea mays
Database: MapMan bin assignment (PLAZA 5.0)
Identifier: 8.2
Parent bin: Polyamine metabolism
Child terms with annotated genes: Polyamine metabolism > spermidine biosynthesis > S-adenosyl methionine decarboxylase (7); Polyamine metabolism > spermidine biosynthesis > spermidine synthase (2); Polyamine metabolism > spermidine biosynthesis > spermine synthase (2)

Polyamine metabolism > spermidine biosynthesis > S-adenosyl methionine decarboxylase (7):
- LOC103632784 (S-adenosylmethionine decarboxylase proenzyme)
- LOC542733 (S-adenosyl methionine decarboxylase 2)
- Zm00001eb400700
- LOC100282559 (S-adenosylmethionine decarboxylase proenzyme)
- LOC100283320 (S-adenosylmethionine decarboxylase proenzyme)
- Zm00001eb394790
- LOC100282888 (uncharacterized LOC100282888)

Polyamine metabolism > spermidine biosynthesis > spermidine synthase (2):
- LOC100272866 (Spermidine synthase 2)
- LOC100282908 (uncharacterized LOC100282908)

Polyamine metabolism > spermidine biosynthesis > spermine synthase (2):
LOC100279222, LOC732743
